Organism: Hordeum vulgare
Source: MapMan bin assignment (PLAZA 5.0)

Genes assigned to this bin (1):
- Horvu_MOREX_7H01G355300

MapMan bin: Cellular respiration > oxidative phosphorylation > NADH dehydrogenase complex > non-core modules > component NduFS5
Identifier: 2.4.1.4.4
Parent bin: Cellular respiration > oxidative phosphorylation > NADH dehydrogenase complex > non-core modules
